RNA biosynthesis > transcriptional regulation > C2C2 transcription factor superfamily > GATA trancription factor families
Chara braunii, MapMan bin assignment (PLAZA 5.0)

Identifier: 15.5.1.3
Parent bin: RNA biosynthesis > transcriptional regulation > C2C2 transcription factor superfamily
Child terms with annotated genes: RNA biosynthesis > transcriptional regulation > C2C2 transcription factor superfamily > GATA trancription factor families > transcription factor (A/B-GATA) (3); RNA biosynthesis > transcriptional regulation > C2C2 transcription factor superfamily > GATA trancription factor families > transcription factor (C-GATA) (1)

RNA biosynthesis > transcriptional regulation > C2C2 transcription factor superfamily > GATA trancription factor families > transcription factor (A/B-GATA) (3):
CBR_g37571, CBR_g51273, CBR_g45962

RNA biosynthesis > transcriptional regulation > C2C2 transcription factor superfamily > GATA trancription factor families > transcription factor (C-GATA) (1):
CBR_g23534
